Oxidoreductases: acting on paired donors, with incorporation or reduction of molecular oxygen. The oxygen incorporated need not be derived from O2 (EC 1.14) in the metabolic network rhea_DROME of Drosophila melanogaster (Fruit fly)

- kynurenine 3-monooxygenase: NADP(+) + 3-hydroxy-L-kynurenine + H2O <=> NADPH + H(+) + L-kynurenine + O2 [generic compartment 1]. Genes: cn. EC 1.14.13.9
- tyrosinase: 2 L-dopa + O2 <=> 2 L-dopaquinone + 2 H2O [generic compartment 1]. Genes: PPO2 or PPO3. EC 1.14.18.1
- cholesterol 7-desaturase: cholesterol + NADH + H(+) + O2 <=> NAD(+) + 7-dehydrocholesterol + 2 H2O [generic compartment 1]. Genes: nvd. EC 1.14.19.21
- cholesterol 7-desaturase: cholesterol + NADPH + H(+) + O2 <=> NADP(+) + 7-dehydrocholesterol + 2 H2O [generic compartment 1]. Genes: nvd. EC 1.14.19.21
- phenylalanine 4-monooxygenase: (6R)-L-erythro-5,6,7,8-tetrahydrobiopterin + O2 + L-phenylalanine <=> L-tyrosine + (4aS,6R)-4a-hydroxy-L-erythro-5,6,7,8-tetrahydrobiopterin [generic compartment 1]. Genes: Hn. EC 1.14.16.1
- tyrosine 3-monooxygenase: (6R)-L-erythro-5,6,7,8-tetrahydrobiopterin + L-tyrosine + O2 <=> L-dopa + (4aS,6R)-4a-hydroxy-L-erythro-5,6,7,8-tetrahydrobiopterin [generic compartment 1]. Genes: ple. EC 1.14.16.2
- tryptophan 5-monooxygenase: (6R)-L-erythro-5,6,7,8-tetrahydrobiopterin + L-tryptophan + O2 <=> 5-hydroxy-L-tryptophan + (4aS,6R)-4a-hydroxy-L-erythro-5,6,7,8-tetrahydrobiopterin [generic compartment 1]. Genes: Hn. EC 1.14.16.4
- ecdysone 20-monooxygenase: AH2 + ecdysone + O2 <=> A + 20-hydroxyecdysone + H2O [generic compartment 1]. Genes: shd. EC 1.14.99.22
- deoxyhypusine monooxygenase: [eIF5A protein]-deoxyhypusine + AH2 + O2 <=> [eIF5A protein]-hypusine + A + H2O [generic compartment 1]. Genes: nero. EC 1.14.99.29
- procollagen-lysine 5-dioxygenase: L-lysyl-[collagen] + 2-oxoglutarate + O2 <=> (5R)-5-hydroxy-L-lysyl-[collagen] + CO2 + succinate [generic compartment 1]. Genes: Plod. EC 1.14.11.4
- peptidylglycine monooxygenase: a [peptide]-C-terminal glycine + 2 L-ascorbate + O2 <=> a [peptide]-C-terminal (2S)-2-hydroxyglycine + 2 monodehydro-L-ascorbate radical + H2O [generic compartment 1]. Genes: Phm. EC 1.14.17.3
- [histone H3]-dimethyl-L-lysine(36) demethylase: L-lysyl(36)-[histone H3] + 2 formaldehyde + 2 CO2 + 2 succinate <=> N(6),N(6)-dimethyl-L-lysyl(36)-[histone H3] + 2 2-oxoglutarate + 2 O2 [generic compartment 1]. Genes: Kdm2 or NO66. EC 1.14.11.27
- sphingolipid 4-desaturase: 2 Fe(II)-[cytochrome b5] + an N-acylsphinganine + O2 <=> 2 Fe(III)-[cytochrome b5] + an N-acylsphing-4-enine + 2 H2O [generic compartment 1]. Genes: ifc. EC 1.14.19.17
- DNA N(6)-methyladenine demethylase: a 2'-deoxyadenosine in DNA + formaldehyde + CO2 + succinate <=> an N(6)-methyl-2'-deoxyadenosine in DNA + 2-oxoglutarate + O2 [generic compartment 1]. Genes: Tet. EC 1.14.11.51
- F-actin monooxygenase: L-methionyl-[F-actin] + NADPH + O2 <=> L-methionyl-(R)-S-oxide-[F-actin] + NADP(+) + H2O [generic compartment 1]. Genes: Mical. EC 1.14.13.225
- methylcytosine dioxygenase: a 5-methyl-2'-deoxycytidine in DNA + 2-oxoglutarate + O2 <=> a 5-hydroxymethyl-2'-deoxycytidine in DNA + CO2 + succinate [generic compartment 1]. Genes: Tet. EC 1.14.11.80
- methylcytosine dioxygenase: a 5-hydroxymethyl-2'-deoxycytidine in DNA + 2-oxoglutarate + O2 <=> a 5-formyl-2'-deoxycytidine in DNA + CO2 + succinate + H2O [generic compartment 1]. Genes: Tet. EC 1.14.11.80
- methylcytosine dioxygenase: a 5-formyl-2'-deoxycytidine in DNA + 2-oxoglutarate + O2 <=> a 5-carboxyl-2'-deoxycytidine in DNA + CO2 + succinate [generic compartment 1]. Genes: Tet. EC 1.14.11.80
- [histone H3]-trimethyl-L-lysine(9) demethylase: N(6),N(6),N(6)-trimethyl-L-lysyl(9)-[histone H3] + 2 2-oxoglutarate + 2 O2 <=> N(6)-methyl-L-lysyl(9)-[histone H3] + 2 formaldehyde + 2 CO2 + 2 succinate [generic compartment 1]. Genes: Kdm4A or Kdm4B. EC 1.14.11.66
- [histone H3]-trimethyl-L-lysine(4) demethylase: N(6),N(6),N(6)-trimethyl-L-lysyl(4)-[histone H3] + 3 2-oxoglutarate + 3 O2 <=> L-lysyl(4)-[histone H3] + 3 formaldehyde + 3 CO2 + 3 succinate [generic compartment 1]. Genes: Kdm5. EC 1.14.11.67
- [histone H3]-trimethyl-L-lysine(36) demethylase: N(6),N(6),N(6)-trimethyl-L-lysyl(36)-[histone H3] + 2 2-oxoglutarate + 2 O2 <=> N(6)-methyl-L-lysyl(36)-[histone H3] + 2 formaldehyde + 2 CO2 + 2 succinate [generic compartment 1]. Genes: Kdm4A. EC 1.14.11.69
- nitric-oxide synthase (NADPH): 2 nitric oxide + 3 NADP(+) + 2 L-citrulline + 4 H2O <=> 3 NADPH + H(+) + 4 O2 + 2 L-arginine [generic compartment 1]. Genes: Nos. EC 1.14.13.39
- L-dehydroascorbate + (R)-octopamine + H2O <=> L-ascorbate + tyramine + O2 [generic compartment 1]. Genes: Tbh. EC 1.14.17
- tyrosinase: L-tyrosine + O2 <=> L-dopaquinone + H2O [generic compartment 1]. Genes: PPO2 or PPO3. EC 1.14.18.1
